A KEGG organism pathway
Organism: Agromyces badenianii (Prokaryotes > Bacteria > Actinomycetota > Agromyces)
Derived from the reference map by orthology, which does not show that the pathway is active here.
Only part of this genome's gene assignments is listed here.

Genes:
* DCE93_04685: arginase [K01476; EC 3.5.3.1]

The pathway described above: Efferocytosis - Agromyces badenianii
KEGG pathway agm04148
Class: Cellular Processes > Transport and catabolism
